A KEGG organism pathway
Organism: Tautonia plasticadhaerens (Prokaryotes > Bacteria > Planctomycetota > Tautonia)
Projected from a reference pathway through KEGG orthologs, so not all of it need apply to this organism.

[Reaction sequence 1 (genes listed for only part of it)]
1. Acetyl-CoA + Oxaloacetate <=> Citrate. Citrate + CoA <=> Acetyl-CoA + H2O + Oxaloacetate (R00351, EC 2.3.3.5). Catalysed by 2-methylcitrate synthase: citZ (ElP_39970), gltA_2 (ElP_54090).
2. Citrate <=> cis-Aconitate. Citrate <=> cis-Aconitate + H2O (R01325, EC 4.2.1.3). Catalysed by aconitate hydratase A / 2-methylisocitrate dehydratase: acnA (ElP_65270).
3. cis-Aconitate <=> Isocitrate. Isocitrate <=> cis-Aconitate + H2O (R01900, EC 4.2.1.3). Catalysed by aconitate hydratase A / 2-methylisocitrate dehydratase: acnA.
4. Isocitrate => Glyoxylate. Reaction R00479. No gene is listed for this step.
5. Acetyl-CoA + Glyoxylate => (S)-Malate. Reaction R00472 or R00473 then R10612. No gene is listed for this step.
6. (S)-Malate <=> Oxaloacetate. (S)-Malate + NAD+ <=> Oxaloacetate + NADH + H+ (R00342, EC 1.1.1.37). Catalysed by malate dehydrogenase: mdh (ElP_11840).

[Reaction sequence 2 (genes listed for only part of it)]
1. Propanoyl-CoA => (S)-Methylmalonyl-CoA. Reaction R01859. No gene is listed for this step.
2. (S)-Methylmalonyl-CoA => (R)-Methylmalonyl-CoA. (R)-Methylmalonyl-CoA <=> (S)-Methylmalonyl-CoA (R02765, EC 5.1.99.1). Catalysed by methylmalonyl-CoA/ethylmalonyl-CoA epimerase: ElP_40070.
3. (R)-Methylmalonyl-CoA <=> Succinyl-CoA (R00833, EC 5.4.99.2). Catalysed by methylmalonyl-CoA mutase: scpA (ElP_40000), mutB (ElP_40010).

[Further reactions]
- Acetyl-CoA => Acetoacetyl-CoA. 2 Acetyl-CoA <=> CoA + Acetoacetyl-CoA (R00238, EC 2.3.1.9). Catalysed by acetyl-CoA C-acetyltransferase: ElP_73180.
- (2S)-Ethylmalonyl-CoA <=> (2R)-Ethylmalonyl-CoA (R09979, EC 5.1.99.1). Catalysed by methylmalonyl-CoA/ethylmalonyl-CoA epimerase: ElP_40070.
- Glycolate + Oxygen <=> Glyoxylate + Hydrogen peroxide (R00475, EC 1.1.3.15). Catalysed by glycolate dehydrogenase FAD-linked subunit: ElP_52060; glycolate dehydrogenase FAD-binding subunit: ElP_52030; glycolate dehydrogenase iron-sulfur subunit: lutA (ElP_52020).
- Hydrogen peroxide => Oxygen. 2 Hydrogen peroxide <=> Oxygen + 2 H2O (R00009, EC 1.11.1.6). Catalysed by catalase: katE (ElP_36530), ElP_73820.
- Glyoxylate + L-Glutamate => 2-Oxoglutarate + Glycine. Glycine + 2-Oxoglutarate <=> Glyoxylate + L-Glutamate (R00372, EC 2.6.1.44, 2.6.1.-). Catalysed by alanine-glyoxylate transaminase / serine-glyoxylate transaminase / serine-pyruvate transaminase: pucG (ElP_17280); 2-aminoadipate transaminase: lysN (ElP_33120).
- Glyoxylate => Glycine. L-Alanine + Glyoxylate <=> Pyruvate + Glycine (R00369, EC 2.6.1.44, 2.6.1.-). Catalysed by alanine-glyoxylate transaminase / serine-glyoxylate transaminase / serine-pyruvate transaminase: pucG; 2-aminoadipate transaminase: lysN.
- Glycine => L-Serine. 5,10-Methylenetetrahydrofolate + Glycine + H2O <=> Tetrahydrofolate + L-Serine (R00945, EC 2.1.2.1). Catalysed by glycine hydroxymethyltransferase: glyA (ElP_52140).
- L-Serine + Glyoxylate <=> Hydroxypyruvate + Glycine (R00588, EC 2.6.1.45). Catalysed by alanine-glyoxylate transaminase / serine-glyoxylate transaminase / serine-pyruvate transaminase: pucG.
- Hydroxypyruvate => D-Glycerate. D-Glycerate + NAD+ <=> Hydroxypyruvate + NADH + H+ (R01388, EC 1.1.1.26). Catalysed by glyoxylate reductase: ghrB_1 (ElP_09880).
- Glycine => Ammonia. Glycine + Tetrahydrofolate + NAD+ <=> 5,10-Methylenetetrahydrofolate + Ammonia + CO2 + NADH + H+ (R01221, EC 1.4.1.27). Catalysed by glycine cleavage system P protein (glycine dehydrogenase) subunit 1: gcvPA (ElP_30900); dihydrolipoyl dehydrogenase: lpd3 (ElP_65190), lpd (ElP_65210); glycine cleavage system T protein (aminomethyltransferase): gcvT_2 (ElP_30860); glycine cleavage system H protein: gcvH (ElP_30870).
- Glycolate => Glyoxylate. Glycolate + Acceptor <=> Glyoxylate + Reduced acceptor (R00476, EC 1.1.99.14). Catalysed by glycolate dehydrogenase FAD-linked subunit: ElP_52060; glycolate dehydrogenase FAD-binding subunit: ElP_52030; glycolate dehydrogenase iron-sulfur subunit: lutA.
- Glycolate <=> Glyoxylate. Glycolate + NAD+ <=> Glyoxylate + NADH + H+ (R00717, EC 1.1.1.26). Catalysed by glyoxylate reductase: ghrB_1.
- L-Glutamate => L-Glutamine. ATP + L-Glutamate + Ammonia <=> ADP + Orthophosphate + L-Glutamine (R00253, EC 6.3.1.2). Catalysed by glutamine synthetase: glnA_1 (ElP_11920), glnA_2 (ElP_23760), glnT (ElP_25580).
- L-Glutamine + 2-Oxoglutarate => L-Glutamate. 2 L-Glutamate + 2 Oxidized ferredoxin <=> L-Glutamine + 2-Oxoglutarate + 2 Reduced ferredoxin + 2 H+ (R00021, EC 1.4.7.1). Catalysed by glutamate synthase (ferredoxin): gltB_1 (ElP_23670).
- Hydroxypyruvate <=> 2-Hydroxy-3-oxopropanoate (R01394, EC 5.3.1.22). Catalysed by hydroxypyruvate isomerase: hyi_2 (ElP_37460), hyi_3 (ElP_37680).
- D-Glycerate => 2-Phospho-D-glycerate. D-Glycerate + ATP <=> 2-Phospho-D-glycerate + ADP (R08572, EC 2.7.1.165). Catalysed by glycerate 2-kinase: garK (ElP_46020).
- Acetate => Acetyl-CoA. ATP + Acetate + CoA <=> AMP + Diphosphate + Acetyl-CoA (R00235, EC 6.2.1.1). Catalysed by acetyl-CoA synthetase: acsA (ElP_33050).
- 4-Hydroxy-2-oxoglutarate <=> Pyruvate + Glyoxylate (R00470, EC 4.1.3.42). Catalysed by 2-dehydro-3-deoxyphosphogluconate aldolase / (4S)-4-hydroxy-2-oxoglutarate aldolase: kdgA (ElP_27450).
- N-Formylderivatives => Formate. Formamide + H2O <=> Formate + Ammonia (R00524, EC 3.5.1.49). Catalysed by formamidase: fmdA (ElP_22860).
- N-Formylderivatives => Formate. L-Formylkynurenine + H2O <=> Formate + L-Kynurenine (R01959, EC 3.5.1.9). Catalysed by arylformamidase: kynB_1 (ElP_47920).

This pathway is Glyoxylate and dicarboxylate metabolism - Tautonia plasticadhaerens.
KEGG pathway tpla00630
Class: Metabolism > Carbohydrate metabolism
